Prephenate biosynthesis in Paraclostridium bifermentans

Class: Metabolic intermediate biosynthesis. Proteins placed by automatic annotation (unreviewed entries).

Sub-pathway: prephenate from chorismate
Step 1 of 1: chorismate mutase (EC 5.4.99.5). Genes: aroH (D4A35_01550, A0A5P3X9L9)
  chorismate = prephenate [RHEA:13897]
